ecModel_batch (Yeast-Species-GEMs, ec_Tetrapisispora_phaffii_GEM): Glycerophospholipid metabolism (part 1 of 7)
Organism: Tetrapisispora phaffii
810 reactions and 39 genes.

1. ethanolamine kinase, EC 2.7.1.32, 2.7.1.82
   ATP + ethanolamine → ADP + H+ + O-phosphoethanolamine  (cytoplasm)
   Genes: CKI1 [I2GVP4_TETBL]

2. phosphoethanolamine cytidyltransferase, EC 2.7.7.14
   CTP + H+ + O-phosphoethanolamine → CDP-ethanolamine + diphosphate  (cytoplasm)
   Genes: ECT1 [I2H483_TETBL]

3. glycerophosphodiester phosphodiesterase (glycerophosphocholine), EC 3.1.4.46
   H2O + sn-glycero-3-phosphocholine → choline + glycerol 3-phosphate + H+  (cytoplasm)
   Genes: GDE1 [I2GYR5_TETBL]

4. choline kinase, EC 2.7.1.32
   ATP + choline → ADP + choline phosphate + H+  (cytoplasm)
   Genes: CKI1 [I2GVP4_TETBL]

5. choline phosphate cytididyltransferase, EC 2.7.7.15
   choline phosphate + CTP + H+ → CDP-choline + diphosphate  (cytoplasm)
   Genes: PCT1 [I2GZM8_TETBL]

6. glycerol-3-phosphate acyltransferase (16:0), ER membrane, EC 2.3.1.15, 2.3.1.42
   palmitoyl-CoA + glycerol 3-phosphate → CoA + 1-acyl-sn-glycerol 3-phosphate (16:0)  (endoplasmic reticulum membrane)
   Genes: SCT1 [I2H9N7_TETBL] or GPT2 [YKR067W]

7. 1-acyl-sn-glycerol-3-phosphate acyltransferase (1-16:0, 2-16:1), ER membrane, EC 2.3.1.23, 2.3.1.51
   palmitoleoyl-CoA(4-) + 1-acyl-sn-glycerol 3-phosphate (16:0) → CoA + phosphatidate (1-16:0, 2-16:1)  (endoplasmic reticulum membrane)
   Genes: ALE1 [I2GX99_TETBL]

8. PA phosphatase (1-16:0, 2-16:1), ER membrane, EC 3.1.3.4
   H2O + phosphatidate (1-16:0, 2-16:1) → phosphate + diglyceride (1-16:0, 2-16:1)  (endoplasmic reticulum membrane)
   Genes: PAH1 [I2GZJ2_TETBL]

9. DAG kinase (1-16:0, 2-16:1), ER membrane, EC 2.7.1.174
   diglyceride (1-16:0, 2-16:1) + CTP → H+ + phosphatidate (1-16:0, 2-16:1) + CDP  (endoplasmic reticulum membrane)
   Genes: DGK1 [I2GYC2_TETBL]

10. CDP-diacylglycerol synthase (1-16:0, 2-16:1), ER membrane (No1)
   H+ [endoplasmic reticulum membrane] + phosphatidate (1-16:0, 2-16:1) [endoplasmic reticulum membrane] + CTP [endoplasmic reticulum membrane] + 3.1141e-05 prot_I2H774 [cytoplasm] → diphosphate [endoplasmic reticulum membrane] + CDP-diacylglycerol (1-16:0, 2-16:1) [endoplasmic reticulum membrane]
   Genes: CDS1 [I2H774_TETBL]

11. PS synthase (1-16:0, 2-16:1), ER membrane (No1)
   CDP-diacylglycerol (1-16:0, 2-16:1) [endoplasmic reticulum membrane] + L-serine [endoplasmic reticulum membrane] + 0.00017921 prot_I2H1N0 [cytoplasm] → H+ [endoplasmic reticulum membrane] + CMP [endoplasmic reticulum membrane] + phosphatidyl-L-serine (1-16:0, 2-16:1) [endoplasmic reticulum membrane]
   Genes: CHO1 [I2H1N0_TETBL]

12. PI synthase (1-16:0, 2-16:1), ER membrane (No1)
   CDP-diacylglycerol (1-16:0, 2-16:1) [endoplasmic reticulum membrane] + myo-inositol [endoplasmic reticulum membrane] + 0.00061275 prot_I2H5Q6 [cytoplasm] → H+ [endoplasmic reticulum membrane] + CMP [endoplasmic reticulum membrane] + 1-phosphatidyl-1D-myo-inositol (1-16:0, 2-16:1) [endoplasmic reticulum membrane]
   Genes: PIS1 [I2H5Q6_TETBL]

13. CDP-diacylglycerol synthase (1-16:0, 2-16:1), ER membrane (reversible) (No1)
   diphosphate [endoplasmic reticulum membrane] + CDP-diacylglycerol (1-16:0, 2-16:1) [endoplasmic reticulum membrane] + 3.1141e-05 prot_I2H774 [cytoplasm] → H+ [endoplasmic reticulum membrane] + phosphatidate (1-16:0, 2-16:1) [endoplasmic reticulum membrane] + CTP [endoplasmic reticulum membrane]
   Genes: CDS1 [I2H774_TETBL]

14. DAG kinase (1-16:1, 2-16:1), ER membrane, EC 2.7.1.174
   diglyceride (1-16:1, 2-16:1) + CTP → H+ + phosphatidate (1-16:1, 2-16:1) + CDP  (endoplasmic reticulum membrane)
   Genes: DGK1 [I2GYC2_TETBL]

15. PA phosphatase (1-16:1, 2-16:1), ER membrane, EC 3.1.3.4
   H2O + phosphatidate (1-16:1, 2-16:1) → phosphate + diglyceride (1-16:1, 2-16:1)  (endoplasmic reticulum membrane)
   Genes: PAH1 [I2GZJ2_TETBL]

16. ethanolaminephosphotransferase (1-16:1, 2-16:1), ER membrane, EC 2.7.8.1, 2.7.8.2
   diglyceride (1-16:1, 2-16:1) + CDP-ethanolamine → H+ + CMP + phosphatidylethanolamine (1-16:1, 2-16:1)  (endoplasmic reticulum membrane)
   Genes: EPT1 [YHR123W]

17. PE methyltransferase (1-16:1, 2-16:1), ER membrane (arm)
   S-adenosyl-L-methionine + phosphatidylethanolamine (1-16:1, 2-16:1) → pmet_r_2489  (endoplasmic reticulum membrane)
   Genes: CHO2 [I2H099_TETBL] or OPI3 [I2H3B0_TETBL]

18. PE methyltransferase (1-16:1, 2-16:1), ER membrane (No1)
   3.9683e-05 prot_I2H099 [cytoplasm] + pmet_r_2489 [endoplasmic reticulum membrane] → H+ [endoplasmic reticulum membrane] + S-adenosyl-L-homocysteine [endoplasmic reticulum membrane] + phosphatidyl-N-methylethanolamine (1-16:1, 2-16:1) [endoplasmic reticulum membrane]
   Genes: CHO2 [I2H099_TETBL]

19. phosphatidyl-N-methylethanolamine methyltransferase (1-16:1, 2-16:1), ER membrane (No1)
   S-adenosyl-L-methionine [endoplasmic reticulum membrane] + phosphatidyl-N-methylethanolamine (1-16:1, 2-16:1) [endoplasmic reticulum membrane] + 3.9683e-05 prot_I2H3B0 [cytoplasm] → H+ [endoplasmic reticulum membrane] + S-adenosyl-L-homocysteine [endoplasmic reticulum membrane] + phosphatidyl-N,N-dimethylethanolamine (1-16:1, 2-16:1) [endoplasmic reticulum membrane]
   Genes: OPI3 [I2H3B0_TETBL]

20. phosphatidyl-N,N-dimethylethanolamine methyltransferase (1-16:1, 2-16:1), ER membrane (No1)
   S-adenosyl-L-methionine [endoplasmic reticulum membrane] + phosphatidyl-N,N-dimethylethanolamine (1-16:1, 2-16:1) [endoplasmic reticulum membrane] + 3.9683e-05 prot_I2H3B0 [cytoplasm] → H+ [endoplasmic reticulum membrane] + S-adenosyl-L-homocysteine [endoplasmic reticulum membrane] + phosphatidylcholine (1-16:1, 2-16:1) [endoplasmic reticulum membrane]
   Genes: OPI3 [I2H3B0_TETBL]

21. PC phospholipase B (1-16:1, 2-16:1), ER membrane (No1)
   H2O [endoplasmic reticulum membrane] + phosphatidylcholine (1-16:1, 2-16:1) [endoplasmic reticulum membrane] + 1.4065e-07 prot_I2H562 [cytoplasm] → H+ [endoplasmic reticulum membrane] + palmitoleate [endoplasmic reticulum membrane] + 1-acylglycerophosphocholine (16:1) [endoplasmic reticulum membrane]
   Genes: NTE1 [I2H562_TETBL]

22. LPC phospholipase B (16:1), ER membrane (No1)
   H2O [endoplasmic reticulum membrane] + 1-acylglycerophosphocholine (16:1) [endoplasmic reticulum membrane] + 1.4065e-07 prot_I2H562 [cytoplasm] → H+ [endoplasmic reticulum membrane] + palmitoleate [endoplasmic reticulum membrane] + sn-glycero-3-phosphocholine [endoplasmic reticulum membrane]
   Genes: NTE1 [I2H562_TETBL]

23. PE methyltransferase (1-16:1, 2-16:1), ER membrane (No2)
   3.9683e-05 prot_I2H3B0 [cytoplasm] + pmet_r_2489 [endoplasmic reticulum membrane] → H+ [endoplasmic reticulum membrane] + S-adenosyl-L-homocysteine [endoplasmic reticulum membrane] + phosphatidyl-N-methylethanolamine (1-16:1, 2-16:1) [endoplasmic reticulum membrane]
   Genes: OPI3 [I2H3B0_TETBL]

24. cholinephosphotransferase (1-16:1, 2-16:1), ER membrane, EC 2.7.8.1, 2.7.8.2
   diglyceride (1-16:1, 2-16:1) + CDP-choline → H+ + CMP + phosphatidylcholine (1-16:1, 2-16:1)  (endoplasmic reticulum membrane)
   Genes: EPT1 [YHR123W] or CPT1 [I2H2E6_TETBL]

25. CDP-diacylglycerol synthase (1-16:1, 2-16:1), ER membrane (No1)
   H+ [endoplasmic reticulum membrane] + phosphatidate (1-16:1, 2-16:1) [endoplasmic reticulum membrane] + CTP [endoplasmic reticulum membrane] + 3.1141e-05 prot_I2H774 [cytoplasm] → diphosphate [endoplasmic reticulum membrane] + CDP-diacylglycerol (1-16:1, 2-16:1) [endoplasmic reticulum membrane]
   Genes: CDS1 [I2H774_TETBL]

26. PS synthase (1-16:1, 2-16:1), ER membrane (No1)
   CDP-diacylglycerol (1-16:1, 2-16:1) [endoplasmic reticulum membrane] + L-serine [endoplasmic reticulum membrane] + 0.00017921 prot_I2H1N0 [cytoplasm] → H+ [endoplasmic reticulum membrane] + CMP [endoplasmic reticulum membrane] + phosphatidyl-L-serine (1-16:1, 2-16:1) [endoplasmic reticulum membrane]
   Genes: CHO1 [I2H1N0_TETBL]

27. PI synthase (1-16:1, 2-16:1), ER membrane (No1)
   CDP-diacylglycerol (1-16:1, 2-16:1) [endoplasmic reticulum membrane] + myo-inositol [endoplasmic reticulum membrane] + 0.00061275 prot_I2H5Q6 [cytoplasm] → H+ [endoplasmic reticulum membrane] + CMP [endoplasmic reticulum membrane] + 1-phosphatidyl-1D-myo-inositol (1-16:1, 2-16:1) [endoplasmic reticulum membrane]
   Genes: PIS1 [I2H5Q6_TETBL]

28. CDP-diacylglycerol synthase (1-16:1, 2-16:1), ER membrane (reversible) (No1)
   diphosphate [endoplasmic reticulum membrane] + CDP-diacylglycerol (1-16:1, 2-16:1) [endoplasmic reticulum membrane] + 3.1141e-05 prot_I2H774 [cytoplasm] → H+ [endoplasmic reticulum membrane] + phosphatidate (1-16:1, 2-16:1) [endoplasmic reticulum membrane] + CTP [endoplasmic reticulum membrane]
   Genes: CDS1 [I2H774_TETBL]

29. DAG kinase (1-18:0, 2-16:1), ER membrane, EC 2.7.1.174
   diglyceride (1-18:0, 2-16:1) + CTP → H+ + phosphatidate (1-18:0, 2-16:1) + CDP  (endoplasmic reticulum membrane)
   Genes: DGK1 [I2GYC2_TETBL]

30. PA phosphatase (1-18:0, 2-16:1), ER membrane, EC 3.1.3.4
   H2O + phosphatidate (1-18:0, 2-16:1) → phosphate + diglyceride (1-18:0, 2-16:1)  (endoplasmic reticulum membrane)
   Genes: PAH1 [I2GZJ2_TETBL]

31. ethanolaminephosphotransferase (1-18:0, 2-16:1), ER membrane, EC 2.7.8.1, 2.7.8.2
   diglyceride (1-18:0, 2-16:1) + CDP-ethanolamine → H+ + CMP + phosphatidylethanolamine (1-18:0, 2-16:1)  (endoplasmic reticulum membrane)
   Genes: EPT1 [YHR123W]

32. PE methyltransferase (1-18:0, 2-16:1), ER membrane (arm)
   S-adenosyl-L-methionine + phosphatidylethanolamine (1-18:0, 2-16:1) → pmet_r_2490  (endoplasmic reticulum membrane)
   Genes: CHO2 [I2H099_TETBL] or OPI3 [I2H3B0_TETBL]

33. PE methyltransferase (1-18:0, 2-16:1), ER membrane (No1)
   3.9683e-05 prot_I2H099 [cytoplasm] + pmet_r_2490 [endoplasmic reticulum membrane] → H+ [endoplasmic reticulum membrane] + S-adenosyl-L-homocysteine [endoplasmic reticulum membrane] + phosphatidyl-N-methylethanolamine (1-18:0, 2-16:1) [endoplasmic reticulum membrane]
   Genes: CHO2 [I2H099_TETBL]

34. phosphatidyl-N-methylethanolamine methyltransferase (1-18:0, 2-16:1), ER membrane (No1)
   S-adenosyl-L-methionine [endoplasmic reticulum membrane] + phosphatidyl-N-methylethanolamine (1-18:0, 2-16:1) [endoplasmic reticulum membrane] + 3.9683e-05 prot_I2H3B0 [cytoplasm] → H+ [endoplasmic reticulum membrane] + S-adenosyl-L-homocysteine [endoplasmic reticulum membrane] + phosphatidyl-N,N-dimethylethanolamine (1-18:0, 2-16:1) [endoplasmic reticulum membrane]
   Genes: OPI3 [I2H3B0_TETBL]

35. phosphatidyl-N,N-dimethylethanolamine methyltransferase (1-18:0, 2-16:1), ER membrane (No1)
   S-adenosyl-L-methionine [endoplasmic reticulum membrane] + phosphatidyl-N,N-dimethylethanolamine (1-18:0, 2-16:1) [endoplasmic reticulum membrane] + 3.9683e-05 prot_I2H3B0 [cytoplasm] → H+ [endoplasmic reticulum membrane] + S-adenosyl-L-homocysteine [endoplasmic reticulum membrane] + phosphatidylcholine (1-18:0, 2-16:1) [endoplasmic reticulum membrane]
   Genes: OPI3 [I2H3B0_TETBL]

36. PC phospholipase B (1-18:0, 2-16:1), ER membrane (No1)
   H2O [endoplasmic reticulum membrane] + phosphatidylcholine (1-18:0, 2-16:1) [endoplasmic reticulum membrane] + 1.4065e-07 prot_I2H562 [cytoplasm] → H+ [endoplasmic reticulum membrane] + palmitoleate [endoplasmic reticulum membrane] + 1-acylglycerophosphocholine (18:0) [endoplasmic reticulum membrane]
   Genes: NTE1 [I2H562_TETBL]

37. LPC phospholipase B (18:0), ER membrane (No1)
   H2O [endoplasmic reticulum membrane] + 1-acylglycerophosphocholine (18:0) [endoplasmic reticulum membrane] + 1.4065e-07 prot_I2H562 [cytoplasm] → H+ [endoplasmic reticulum membrane] + stearate [endoplasmic reticulum membrane] + sn-glycero-3-phosphocholine [endoplasmic reticulum membrane]
   Genes: NTE1 [I2H562_TETBL]

38. PE methyltransferase (1-18:0, 2-16:1), ER membrane (No2)
   3.9683e-05 prot_I2H3B0 [cytoplasm] + pmet_r_2490 [endoplasmic reticulum membrane] → H+ [endoplasmic reticulum membrane] + S-adenosyl-L-homocysteine [endoplasmic reticulum membrane] + phosphatidyl-N-methylethanolamine (1-18:0, 2-16:1) [endoplasmic reticulum membrane]
   Genes: OPI3 [I2H3B0_TETBL]

39. cholinephosphotransferase (1-18:0, 2-16:1), ER membrane, EC 2.7.8.1, 2.7.8.2
   diglyceride (1-18:0, 2-16:1) + CDP-choline → H+ + CMP + phosphatidylcholine (1-18:0, 2-16:1)  (endoplasmic reticulum membrane)
   Genes: EPT1 [YHR123W] or CPT1 [I2H2E6_TETBL]

40. CDP-diacylglycerol synthase (1-18:0, 2-16:1), ER membrane (No1)
   H+ [endoplasmic reticulum membrane] + phosphatidate (1-18:0, 2-16:1) [endoplasmic reticulum membrane] + CTP [endoplasmic reticulum membrane] + 3.1141e-05 prot_I2H774 [cytoplasm] → diphosphate [endoplasmic reticulum membrane] + CDP-diacylglycerol (1-18:0, 2-16:1) [endoplasmic reticulum membrane]
   Genes: CDS1 [I2H774_TETBL]

41. PS synthase (1-18:0, 2-16:1), ER membrane (No1)
   CDP-diacylglycerol (1-18:0, 2-16:1) [endoplasmic reticulum membrane] + L-serine [endoplasmic reticulum membrane] + 0.00017921 prot_I2H1N0 [cytoplasm] → H+ [endoplasmic reticulum membrane] + CMP [endoplasmic reticulum membrane] + phosphatidyl-L-serine (1-18:0, 2-16:1) [endoplasmic reticulum membrane]
   Genes: CHO1 [I2H1N0_TETBL]

42. PI synthase (1-18:0, 2-16:1), ER membrane (No1)
   CDP-diacylglycerol (1-18:0, 2-16:1) [endoplasmic reticulum membrane] + myo-inositol [endoplasmic reticulum membrane] + 0.00061275 prot_I2H5Q6 [cytoplasm] → H+ [endoplasmic reticulum membrane] + CMP [endoplasmic reticulum membrane] + 1-phosphatidyl-1D-myo-inositol (1-18:0, 2-16:1) [endoplasmic reticulum membrane]
   Genes: PIS1 [I2H5Q6_TETBL]

43. CDP-diacylglycerol synthase (1-18:0, 2-16:1), ER membrane (reversible) (No1)
   diphosphate [endoplasmic reticulum membrane] + CDP-diacylglycerol (1-18:0, 2-16:1) [endoplasmic reticulum membrane] + 3.1141e-05 prot_I2H774 [cytoplasm] → H+ [endoplasmic reticulum membrane] + phosphatidate (1-18:0, 2-16:1) [endoplasmic reticulum membrane] + CTP [endoplasmic reticulum membrane]
   Genes: CDS1 [I2H774_TETBL]

44. DAG kinase (1-18:1, 2-16:1), ER membrane, EC 2.7.1.174
   diglyceride (1-18:1, 2-16:1) + CTP → H+ + phosphatidate (1-18:1, 2-16:1) + CDP  (endoplasmic reticulum membrane)
   Genes: DGK1 [I2GYC2_TETBL]

45. PA phosphatase (1-18:1, 2-16:1), ER membrane, EC 3.1.3.4
   H2O + phosphatidate (1-18:1, 2-16:1) → phosphate + diglyceride (1-18:1, 2-16:1)  (endoplasmic reticulum membrane)
   Genes: PAH1 [I2GZJ2_TETBL]

46. ethanolaminephosphotransferase (1-18:1, 2-16:1), ER membrane, EC 2.7.8.1, 2.7.8.2
   diglyceride (1-18:1, 2-16:1) + CDP-ethanolamine → H+ + CMP + phosphatidylethanolamine (1-18:1, 2-16:1)  (endoplasmic reticulum membrane)
   Genes: EPT1 [YHR123W]

47. PE methyltransferase (1-18:1, 2-16:1), ER membrane (arm)
   S-adenosyl-L-methionine + phosphatidylethanolamine (1-18:1, 2-16:1) → pmet_r_2491  (endoplasmic reticulum membrane)
   Genes: CHO2 [I2H099_TETBL] or OPI3 [I2H3B0_TETBL]

48. PE methyltransferase (1-18:1, 2-16:1), ER membrane (No1)
   3.9683e-05 prot_I2H099 [cytoplasm] + pmet_r_2491 [endoplasmic reticulum membrane] → H+ [endoplasmic reticulum membrane] + S-adenosyl-L-homocysteine [endoplasmic reticulum membrane] + phosphatidyl-N-methylethanolamine (1-18:1, 2-16:1) [endoplasmic reticulum membrane]
   Genes: CHO2 [I2H099_TETBL]

49. phosphatidyl-N-methylethanolamine methyltransferase (1-18:1, 2-16:1), ER membrane (No1)
   S-adenosyl-L-methionine [endoplasmic reticulum membrane] + phosphatidyl-N-methylethanolamine (1-18:1, 2-16:1) [endoplasmic reticulum membrane] + 3.9683e-05 prot_I2H3B0 [cytoplasm] → H+ [endoplasmic reticulum membrane] + S-adenosyl-L-homocysteine [endoplasmic reticulum membrane] + phosphatidyl-N,N-dimethylethanolamine (1-18:1, 2-16:1) [endoplasmic reticulum membrane]
   Genes: OPI3 [I2H3B0_TETBL]

50. phosphatidyl-N,N-dimethylethanolamine methyltransferase (1-18:1, 2-16:1), ER membrane (No1)
   S-adenosyl-L-methionine [endoplasmic reticulum membrane] + phosphatidyl-N,N-dimethylethanolamine (1-18:1, 2-16:1) [endoplasmic reticulum membrane] + 3.9683e-05 prot_I2H3B0 [cytoplasm] → H+ [endoplasmic reticulum membrane] + S-adenosyl-L-homocysteine [endoplasmic reticulum membrane] + phosphatidylcholine (1-18:1, 2-16:1) [endoplasmic reticulum membrane]
   Genes: OPI3 [I2H3B0_TETBL]

51. PC phospholipase B (1-18:1, 2-16:1), ER membrane (No1)
   H2O [endoplasmic reticulum membrane] + phosphatidylcholine (1-18:1, 2-16:1) [endoplasmic reticulum membrane] + 1.4065e-07 prot_I2H562 [cytoplasm] → H+ [endoplasmic reticulum membrane] + palmitoleate [endoplasmic reticulum membrane] + 1-acylglycerophosphocholine (18:1) [endoplasmic reticulum membrane]
   Genes: NTE1 [I2H562_TETBL]

52. LPC phospholipase B (18:1), ER membrane (No1)
   H2O [endoplasmic reticulum membrane] + 1-acylglycerophosphocholine (18:1) [endoplasmic reticulum membrane] + 1.4065e-07 prot_I2H562 [cytoplasm] → H+ [endoplasmic reticulum membrane] + oleate [endoplasmic reticulum membrane] + sn-glycero-3-phosphocholine [endoplasmic reticulum membrane]
   Genes: NTE1 [I2H562_TETBL]

53. PE methyltransferase (1-18:1, 2-16:1), ER membrane (No2)
   3.9683e-05 prot_I2H3B0 [cytoplasm] + pmet_r_2491 [endoplasmic reticulum membrane] → H+ [endoplasmic reticulum membrane] + S-adenosyl-L-homocysteine [endoplasmic reticulum membrane] + phosphatidyl-N-methylethanolamine (1-18:1, 2-16:1) [endoplasmic reticulum membrane]
   Genes: OPI3 [I2H3B0_TETBL]

54. cholinephosphotransferase (1-18:1, 2-16:1), ER membrane, EC 2.7.8.1, 2.7.8.2
   diglyceride (1-18:1, 2-16:1) + CDP-choline → H+ + CMP + phosphatidylcholine (1-18:1, 2-16:1)  (endoplasmic reticulum membrane)
   Genes: EPT1 [YHR123W] or CPT1 [I2H2E6_TETBL]

55. CDP-diacylglycerol synthase (1-18:1, 2-16:1), ER membrane (No1)
   H+ [endoplasmic reticulum membrane] + phosphatidate (1-18:1, 2-16:1) [endoplasmic reticulum membrane] + CTP [endoplasmic reticulum membrane] + 3.1141e-05 prot_I2H774 [cytoplasm] → diphosphate [endoplasmic reticulum membrane] + CDP-diacylglycerol (1-18:1, 2-16:1) [endoplasmic reticulum membrane]
   Genes: CDS1 [I2H774_TETBL]

56. PS synthase (1-18:1, 2-16:1), ER membrane (No1)
   CDP-diacylglycerol (1-18:1, 2-16:1) [endoplasmic reticulum membrane] + L-serine [endoplasmic reticulum membrane] + 0.00017921 prot_I2H1N0 [cytoplasm] → H+ [endoplasmic reticulum membrane] + CMP [endoplasmic reticulum membrane] + phosphatidyl-L-serine (1-18:1, 2-16:1) [endoplasmic reticulum membrane]
   Genes: CHO1 [I2H1N0_TETBL]

57. PI synthase (1-18:1, 2-16:1), ER membrane (No1)
   CDP-diacylglycerol (1-18:1, 2-16:1) [endoplasmic reticulum membrane] + myo-inositol [endoplasmic reticulum membrane] + 0.00061275 prot_I2H5Q6 [cytoplasm] → H+ [endoplasmic reticulum membrane] + CMP [endoplasmic reticulum membrane] + 1-phosphatidyl-1D-myo-inositol (1-18:1, 2-16:1) [endoplasmic reticulum membrane]
   Genes: PIS1 [I2H5Q6_TETBL]

58. CDP-diacylglycerol synthase (1-18:1, 2-16:1), ER membrane (reversible) (No1)
   diphosphate [endoplasmic reticulum membrane] + CDP-diacylglycerol (1-18:1, 2-16:1) [endoplasmic reticulum membrane] + 3.1141e-05 prot_I2H774 [cytoplasm] → H+ [endoplasmic reticulum membrane] + phosphatidate (1-18:1, 2-16:1) [endoplasmic reticulum membrane] + CTP [endoplasmic reticulum membrane]
   Genes: CDS1 [I2H774_TETBL]

59. DAG kinase (1-16:0, 2-18:1), ER membrane, EC 2.7.1.174
   diglyceride (1-16:0, 2-18:1) + CTP → H+ + phosphatidate (1-16:0, 2-18:1) + CDP  (endoplasmic reticulum membrane)
   Genes: DGK1 [I2GYC2_TETBL]

60. PA phosphatase (1-16:0, 2-18:1), ER membrane, EC 3.1.3.4
   H2O + phosphatidate (1-16:0, 2-18:1) → phosphate + diglyceride (1-16:0, 2-18:1)  (endoplasmic reticulum membrane)
   Genes: PAH1 [I2GZJ2_TETBL]

61. ethanolaminephosphotransferase (1-16:0, 2-18:1), ER membrane, EC 2.7.8.1, 2.7.8.2
   diglyceride (1-16:0, 2-18:1) + CDP-ethanolamine → H+ + CMP + phosphatidylethanolamine (1-16:0, 2-18:1)  (endoplasmic reticulum membrane)
   Genes: EPT1 [YHR123W]

62. PE methyltransferase (1-16:0, 2-18:1), ER membrane (arm)
   S-adenosyl-L-methionine + phosphatidylethanolamine (1-16:0, 2-18:1) → pmet_r_2492  (endoplasmic reticulum membrane)
   Genes: CHO2 [I2H099_TETBL] or OPI3 [I2H3B0_TETBL]

63. PE methyltransferase (1-16:0, 2-18:1), ER membrane (No1)
   3.9683e-05 prot_I2H099 [cytoplasm] + pmet_r_2492 [endoplasmic reticulum membrane] → H+ [endoplasmic reticulum membrane] + S-adenosyl-L-homocysteine [endoplasmic reticulum membrane] + phosphatidyl-N-methylethanolamine (1-16:0, 2-18:1) [endoplasmic reticulum membrane]
   Genes: CHO2 [I2H099_TETBL]

64. phosphatidyl-N-methylethanolamine methyltransferase (1-16:0, 2-18:1), ER membrane (No1)
   S-adenosyl-L-methionine [endoplasmic reticulum membrane] + phosphatidyl-N-methylethanolamine (1-16:0, 2-18:1) [endoplasmic reticulum membrane] + 3.9683e-05 prot_I2H3B0 [cytoplasm] → H+ [endoplasmic reticulum membrane] + S-adenosyl-L-homocysteine [endoplasmic reticulum membrane] + phosphatidyl-N,N-dimethylethanolamine (1-16:0, 2-18:1) [endoplasmic reticulum membrane]
   Genes: OPI3 [I2H3B0_TETBL]

65. phosphatidyl-N,N-dimethylethanolamine methyltransferase (1-16:0, 2-18:1), ER membrane (No1)
   S-adenosyl-L-methionine [endoplasmic reticulum membrane] + phosphatidyl-N,N-dimethylethanolamine (1-16:0, 2-18:1) [endoplasmic reticulum membrane] + 3.9683e-05 prot_I2H3B0 [cytoplasm] → H+ [endoplasmic reticulum membrane] + S-adenosyl-L-homocysteine [endoplasmic reticulum membrane] + phosphatidylcholine (1-16:0, 2-18:1) [endoplasmic reticulum membrane]
   Genes: OPI3 [I2H3B0_TETBL]

66. PC phospholipase B (1-16:0, 2-18:1), ER membrane (No1)
   H2O [endoplasmic reticulum membrane] + phosphatidylcholine (1-16:0, 2-18:1) [endoplasmic reticulum membrane] + 1.4065e-07 prot_I2H562 [cytoplasm] → H+ [endoplasmic reticulum membrane] + oleate [endoplasmic reticulum membrane] + 1-acylglycerophosphocholine (16:0) [endoplasmic reticulum membrane]
   Genes: NTE1 [I2H562_TETBL]

67. LPC phospholipase B (16:0), ER membrane (No1)
   H2O [endoplasmic reticulum membrane] + 1-acylglycerophosphocholine (16:0) [endoplasmic reticulum membrane] + 1.4065e-07 prot_I2H562 [cytoplasm] → H+ [endoplasmic reticulum membrane] + palmitate [endoplasmic reticulum membrane] + sn-glycero-3-phosphocholine [endoplasmic reticulum membrane]
   Genes: NTE1 [I2H562_TETBL]

68. PE methyltransferase (1-16:0, 2-18:1), ER membrane (No2)
   3.9683e-05 prot_I2H3B0 [cytoplasm] + pmet_r_2492 [endoplasmic reticulum membrane] → H+ [endoplasmic reticulum membrane] + S-adenosyl-L-homocysteine [endoplasmic reticulum membrane] + phosphatidyl-N-methylethanolamine (1-16:0, 2-18:1) [endoplasmic reticulum membrane]
   Genes: OPI3 [I2H3B0_TETBL]

69. cholinephosphotransferase (1-16:0, 2-18:1), ER membrane, EC 2.7.8.1, 2.7.8.2
   diglyceride (1-16:0, 2-18:1) + CDP-choline → H+ + CMP + phosphatidylcholine (1-16:0, 2-18:1)  (endoplasmic reticulum membrane)
   Genes: EPT1 [YHR123W] or CPT1 [I2H2E6_TETBL]

70. CDP-diacylglycerol synthase (1-16:0, 2-18:1), ER membrane (No1)
   H+ [endoplasmic reticulum membrane] + phosphatidate (1-16:0, 2-18:1) [endoplasmic reticulum membrane] + CTP [endoplasmic reticulum membrane] + 3.1141e-05 prot_I2H774 [cytoplasm] → diphosphate [endoplasmic reticulum membrane] + CDP-diacylglycerol (1-16:0, 2-18:1) [endoplasmic reticulum membrane]
   Genes: CDS1 [I2H774_TETBL]

71. PS synthase (1-16:0, 2-18:1), ER membrane (No1)
   CDP-diacylglycerol (1-16:0, 2-18:1) [endoplasmic reticulum membrane] + L-serine [endoplasmic reticulum membrane] + 0.00017921 prot_I2H1N0 [cytoplasm] → H+ [endoplasmic reticulum membrane] + CMP [endoplasmic reticulum membrane] + phosphatidyl-L-serine (1-16:0, 2-18:1) [endoplasmic reticulum membrane]
   Genes: CHO1 [I2H1N0_TETBL]

72. PI synthase (1-16:0, 2-18:1), ER membrane (No1)
   CDP-diacylglycerol (1-16:0, 2-18:1) [endoplasmic reticulum membrane] + myo-inositol [endoplasmic reticulum membrane] + 0.00061275 prot_I2H5Q6 [cytoplasm] → H+ [endoplasmic reticulum membrane] + CMP [endoplasmic reticulum membrane] + 1-phosphatidyl-1D-myo-inositol (1-16:0, 2-18:1) [endoplasmic reticulum membrane]
   Genes: PIS1 [I2H5Q6_TETBL]

73. CDP-diacylglycerol synthase (1-16:0, 2-18:1), ER membrane (reversible) (No1)
   diphosphate [endoplasmic reticulum membrane] + CDP-diacylglycerol (1-16:0, 2-18:1) [endoplasmic reticulum membrane] + 3.1141e-05 prot_I2H774 [cytoplasm] → H+ [endoplasmic reticulum membrane] + phosphatidate (1-16:0, 2-18:1) [endoplasmic reticulum membrane] + CTP [endoplasmic reticulum membrane]
   Genes: CDS1 [I2H774_TETBL]

74. DAG kinase (1-16:1, 2-18:1), ER membrane, EC 2.7.1.174
   diglyceride (1-16:1, 2-18:1) + CTP → H+ + phosphatidate (1-16:1, 2-18:1) + CDP  (endoplasmic reticulum membrane)
   Genes: DGK1 [I2GYC2_TETBL]

75. PA phosphatase (1-16:1, 2-18:1), ER membrane, EC 3.1.3.4
   H2O + phosphatidate (1-16:1, 2-18:1) → phosphate + diglyceride (1-16:1, 2-18:1)  (endoplasmic reticulum membrane)
   Genes: PAH1 [I2GZJ2_TETBL]

76. ethanolaminephosphotransferase (1-16:1, 2-18:1), ER membrane, EC 2.7.8.1, 2.7.8.2
   diglyceride (1-16:1, 2-18:1) + CDP-ethanolamine → H+ + CMP + phosphatidylethanolamine (1-16:1, 2-18:1)  (endoplasmic reticulum membrane)
   Genes: EPT1 [YHR123W]

77. PE methyltransferase (1-16:1, 2-18:1), ER membrane (arm)
   S-adenosyl-L-methionine + phosphatidylethanolamine (1-16:1, 2-18:1) → pmet_r_2493  (endoplasmic reticulum membrane)
   Genes: CHO2 [I2H099_TETBL] or OPI3 [I2H3B0_TETBL]

78. PE methyltransferase (1-16:1, 2-18:1), ER membrane (No1)
   3.9683e-05 prot_I2H099 [cytoplasm] + pmet_r_2493 [endoplasmic reticulum membrane] → H+ [endoplasmic reticulum membrane] + S-adenosyl-L-homocysteine [endoplasmic reticulum membrane] + phosphatidyl-N-methylethanolamine (1-16:1, 2-18:1) [endoplasmic reticulum membrane]
   Genes: CHO2 [I2H099_TETBL]

79. phosphatidyl-N-methylethanolamine methyltransferase (1-16:1, 2-18:1), ER membrane (No1)
   S-adenosyl-L-methionine [endoplasmic reticulum membrane] + phosphatidyl-N-methylethanolamine (1-16:1, 2-18:1) [endoplasmic reticulum membrane] + 3.9683e-05 prot_I2H3B0 [cytoplasm] → H+ [endoplasmic reticulum membrane] + S-adenosyl-L-homocysteine [endoplasmic reticulum membrane] + phosphatidyl-N,N-dimethylethanolamine (1-16:1, 2-18:1) [endoplasmic reticulum membrane]
   Genes: OPI3 [I2H3B0_TETBL]

80. phosphatidyl-N,N-dimethylethanolamine methyltransferase (1-16:1, 2-18:1), ER membrane (No1)
   S-adenosyl-L-methionine [endoplasmic reticulum membrane] + phosphatidyl-N,N-dimethylethanolamine (1-16:1, 2-18:1) [endoplasmic reticulum membrane] + 3.9683e-05 prot_I2H3B0 [cytoplasm] → H+ [endoplasmic reticulum membrane] + S-adenosyl-L-homocysteine [endoplasmic reticulum membrane] + phosphatidylcholine (1-16:1, 2-18:1) [endoplasmic reticulum membrane]
   Genes: OPI3 [I2H3B0_TETBL]

81. PC phospholipase B (1-16:1, 2-18:1), ER membrane (No1)
   H2O [endoplasmic reticulum membrane] + phosphatidylcholine (1-16:1, 2-18:1) [endoplasmic reticulum membrane] + 1.4065e-07 prot_I2H562 [cytoplasm] → H+ [endoplasmic reticulum membrane] + oleate [endoplasmic reticulum membrane] + 1-acylglycerophosphocholine (16:1) [endoplasmic reticulum membrane]
   Genes: NTE1 [I2H562_TETBL]

82. PE methyltransferase (1-16:1, 2-18:1), ER membrane (No2)
   3.9683e-05 prot_I2H3B0 [cytoplasm] + pmet_r_2493 [endoplasmic reticulum membrane] → H+ [endoplasmic reticulum membrane] + S-adenosyl-L-homocysteine [endoplasmic reticulum membrane] + phosphatidyl-N-methylethanolamine (1-16:1, 2-18:1) [endoplasmic reticulum membrane]
   Genes: OPI3 [I2H3B0_TETBL]

83. cholinephosphotransferase (1-16:1, 2-18:1), ER membrane, EC 2.7.8.1, 2.7.8.2
   diglyceride (1-16:1, 2-18:1) + CDP-choline → H+ + CMP + phosphatidylcholine (1-16:1, 2-18:1)  (endoplasmic reticulum membrane)
   Genes: EPT1 [YHR123W] or CPT1 [I2H2E6_TETBL]

84. CDP-diacylglycerol synthase (1-16:1, 2-18:1), ER membrane (No1)
   H+ [endoplasmic reticulum membrane] + phosphatidate (1-16:1, 2-18:1) [endoplasmic reticulum membrane] + CTP [endoplasmic reticulum membrane] + 3.1141e-05 prot_I2H774 [cytoplasm] → diphosphate [endoplasmic reticulum membrane] + CDP-diacylglycerol (1-16:1, 2-18:1) [endoplasmic reticulum membrane]
   Genes: CDS1 [I2H774_TETBL]

85. PS synthase (1-16:1, 2-18:1), ER membrane (No1)
   CDP-diacylglycerol (1-16:1, 2-18:1) [endoplasmic reticulum membrane] + L-serine [endoplasmic reticulum membrane] + 0.00017921 prot_I2H1N0 [cytoplasm] → H+ [endoplasmic reticulum membrane] + CMP [endoplasmic reticulum membrane] + phosphatidyl-L-serine (1-16:1, 2-18:1) [endoplasmic reticulum membrane]
   Genes: CHO1 [I2H1N0_TETBL]

86. PI synthase (1-16:1, 2-18:1), ER membrane (No1)
   CDP-diacylglycerol (1-16:1, 2-18:1) [endoplasmic reticulum membrane] + myo-inositol [endoplasmic reticulum membrane] + 0.00061275 prot_I2H5Q6 [cytoplasm] → H+ [endoplasmic reticulum membrane] + CMP [endoplasmic reticulum membrane] + 1-phosphatidyl-1D-myo-inositol (1-16:1, 2-18:1) [endoplasmic reticulum membrane]
   Genes: PIS1 [I2H5Q6_TETBL]

87. CDP-diacylglycerol synthase (1-16:1, 2-18:1), ER membrane (reversible) (No1)
   diphosphate [endoplasmic reticulum membrane] + CDP-diacylglycerol (1-16:1, 2-18:1) [endoplasmic reticulum membrane] + 3.1141e-05 prot_I2H774 [cytoplasm] → H+ [endoplasmic reticulum membrane] + phosphatidate (1-16:1, 2-18:1) [endoplasmic reticulum membrane] + CTP [endoplasmic reticulum membrane]
   Genes: CDS1 [I2H774_TETBL]

88. DAG kinase (1-18:0, 2-18:1), ER membrane, EC 2.7.1.174
   diglyceride (1-18:0, 2-18:1) + CTP → H+ + phosphatidate (1-18:0, 2-18:1) + CDP  (endoplasmic reticulum membrane)
   Genes: DGK1 [I2GYC2_TETBL]

89. PA phosphatase (1-18:0, 2-18:1), ER membrane, EC 3.1.3.4
   H2O + phosphatidate (1-18:0, 2-18:1) → phosphate + diglyceride (1-18:0, 2-18:1)  (endoplasmic reticulum membrane)
   Genes: PAH1 [I2GZJ2_TETBL]

90. ethanolaminephosphotransferase (1-18:0, 2-18:1), ER membrane, EC 2.7.8.1, 2.7.8.2
   diglyceride (1-18:0, 2-18:1) + CDP-ethanolamine → H+ + CMP + phosphatidylethanolamine (1-18:0, 2-18:1)  (endoplasmic reticulum membrane)
   Genes: EPT1 [YHR123W]

91. PE methyltransferase (1-18:0, 2-18:1), ER membrane (arm)
   S-adenosyl-L-methionine + phosphatidylethanolamine (1-18:0, 2-18:1) → pmet_r_2494  (endoplasmic reticulum membrane)
   Genes: CHO2 [I2H099_TETBL] or OPI3 [I2H3B0_TETBL]

92. PE methyltransferase (1-18:0, 2-18:1), ER membrane (No1)
   3.9683e-05 prot_I2H099 [cytoplasm] + pmet_r_2494 [endoplasmic reticulum membrane] → H+ [endoplasmic reticulum membrane] + S-adenosyl-L-homocysteine [endoplasmic reticulum membrane] + phosphatidyl-N-methylethanolamine (1-18:0, 2-18:1) [endoplasmic reticulum membrane]
   Genes: CHO2 [I2H099_TETBL]

93. phosphatidyl-N-methylethanolamine methyltransferase (1-18:0, 2-18:1), ER membrane (No1)
   S-adenosyl-L-methionine [endoplasmic reticulum membrane] + phosphatidyl-N-methylethanolamine (1-18:0, 2-18:1) [endoplasmic reticulum membrane] + 3.9683e-05 prot_I2H3B0 [cytoplasm] → H+ [endoplasmic reticulum membrane] + S-adenosyl-L-homocysteine [endoplasmic reticulum membrane] + phosphatidyl-N,N-dimethylethanolamine (1-18:0, 2-18:1) [endoplasmic reticulum membrane]
   Genes: OPI3 [I2H3B0_TETBL]

94. phosphatidyl-N,N-dimethylethanolamine methyltransferase (1-18:0, 2-18:1), ER membrane (No1)
   S-adenosyl-L-methionine [endoplasmic reticulum membrane] + phosphatidyl-N,N-dimethylethanolamine (1-18:0, 2-18:1) [endoplasmic reticulum membrane] + 3.9683e-05 prot_I2H3B0 [cytoplasm] → H+ [endoplasmic reticulum membrane] + S-adenosyl-L-homocysteine [endoplasmic reticulum membrane] + phosphatidylcholine (1-18:0, 2-18:1) [endoplasmic reticulum membrane]
   Genes: OPI3 [I2H3B0_TETBL]

95. PC phospholipase B (1-18:0, 2-18:1), ER membrane (No1)
   H2O [endoplasmic reticulum membrane] + phosphatidylcholine (1-18:0, 2-18:1) [endoplasmic reticulum membrane] + 1.4065e-07 prot_I2H562 [cytoplasm] → H+ [endoplasmic reticulum membrane] + oleate [endoplasmic reticulum membrane] + 1-acylglycerophosphocholine (18:0) [endoplasmic reticulum membrane]
   Genes: NTE1 [I2H562_TETBL]

96. PE methyltransferase (1-18:0, 2-18:1), ER membrane (No2)
   3.9683e-05 prot_I2H3B0 [cytoplasm] + pmet_r_2494 [endoplasmic reticulum membrane] → H+ [endoplasmic reticulum membrane] + S-adenosyl-L-homocysteine [endoplasmic reticulum membrane] + phosphatidyl-N-methylethanolamine (1-18:0, 2-18:1) [endoplasmic reticulum membrane]
   Genes: OPI3 [I2H3B0_TETBL]

97. cholinephosphotransferase (1-18:0, 2-18:1), ER membrane, EC 2.7.8.1, 2.7.8.2
   diglyceride (1-18:0, 2-18:1) + CDP-choline → H+ + CMP + phosphatidylcholine (1-18:0, 2-18:1)  (endoplasmic reticulum membrane)
   Genes: EPT1 [YHR123W] or CPT1 [I2H2E6_TETBL]

98. CDP-diacylglycerol synthase (1-18:0, 2-18:1), ER membrane (No1)
   H+ [endoplasmic reticulum membrane] + phosphatidate (1-18:0, 2-18:1) [endoplasmic reticulum membrane] + CTP [endoplasmic reticulum membrane] + 3.1141e-05 prot_I2H774 [cytoplasm] → diphosphate [endoplasmic reticulum membrane] + CDP-diacylglycerol (1-18:0, 2-18:1) [endoplasmic reticulum membrane]
   Genes: CDS1 [I2H774_TETBL]

99. PS synthase (1-18:0, 2-18:1), ER membrane (No1)
   CDP-diacylglycerol (1-18:0, 2-18:1) [endoplasmic reticulum membrane] + L-serine [endoplasmic reticulum membrane] + 0.00017921 prot_I2H1N0 [cytoplasm] → H+ [endoplasmic reticulum membrane] + CMP [endoplasmic reticulum membrane] + phosphatidyl-L-serine (1-18:0, 2-18:1) [endoplasmic reticulum membrane]
   Genes: CHO1 [I2H1N0_TETBL]

100. PI synthase (1-18:0, 2-18:1), ER membrane (No1)
   CDP-diacylglycerol (1-18:0, 2-18:1) [endoplasmic reticulum membrane] + myo-inositol [endoplasmic reticulum membrane] + 0.00061275 prot_I2H5Q6 [cytoplasm] → H+ [endoplasmic reticulum membrane] + CMP [endoplasmic reticulum membrane] + 1-phosphatidyl-1D-myo-inositol (1-18:0, 2-18:1) [endoplasmic reticulum membrane]
   Genes: PIS1 [I2H5Q6_TETBL]

101. CDP-diacylglycerol synthase (1-18:0, 2-18:1), ER membrane (reversible) (No1)
   diphosphate [endoplasmic reticulum membrane] + CDP-diacylglycerol (1-18:0, 2-18:1) [endoplasmic reticulum membrane] + 3.1141e-05 prot_I2H774 [cytoplasm] → H+ [endoplasmic reticulum membrane] + phosphatidate (1-18:0, 2-18:1) [endoplasmic reticulum membrane] + CTP [endoplasmic reticulum membrane]
   Genes: CDS1 [I2H774_TETBL]

102. DAG kinase (1-18:1, 2-18:1), ER membrane, EC 2.7.1.174
   diglyceride (1-18:1, 2-18:1) + CTP → H+ + phosphatidate (1-18:1, 2-18:1) + CDP  (endoplasmic reticulum membrane)
   Genes: DGK1 [I2GYC2_TETBL]

103. PA phosphatase (1-18:1, 2-18:1), ER membrane, EC 3.1.3.4
   H2O + phosphatidate (1-18:1, 2-18:1) → phosphate + diglyceride (1-18:1, 2-18:1)  (endoplasmic reticulum membrane)
   Genes: PAH1 [I2GZJ2_TETBL]

104. ethanolaminephosphotransferase (1-18:1, 2-18:1), ER membrane, EC 2.7.8.1, 2.7.8.2
   diglyceride (1-18:1, 2-18:1) + CDP-ethanolamine → H+ + CMP + phosphatidylethanolamine (1-18:1, 2-18:1)  (endoplasmic reticulum membrane)
   Genes: EPT1 [YHR123W]

105. PE methyltransferase (1-18:1, 2-18:1), ER membrane (arm)
   S-adenosyl-L-methionine + phosphatidylethanolamine (1-18:1, 2-18:1) → pmet_r_2495  (endoplasmic reticulum membrane)
   Genes: CHO2 [I2H099_TETBL] or OPI3 [I2H3B0_TETBL]

106. PE methyltransferase (1-18:1, 2-18:1), ER membrane (No1)
   3.9683e-05 prot_I2H099 [cytoplasm] + pmet_r_2495 [endoplasmic reticulum membrane] → H+ [endoplasmic reticulum membrane] + S-adenosyl-L-homocysteine [endoplasmic reticulum membrane] + phosphatidyl-N-methylethanolamine (1-18:1, 2-18:1) [endoplasmic reticulum membrane]
   Genes: CHO2 [I2H099_TETBL]

107. phosphatidyl-N-methylethanolamine methyltransferase (1-18:1, 2-18:1), ER membrane (No1)
   S-adenosyl-L-methionine [endoplasmic reticulum membrane] + phosphatidyl-N-methylethanolamine (1-18:1, 2-18:1) [endoplasmic reticulum membrane] + 3.9683e-05 prot_I2H3B0 [cytoplasm] → H+ [endoplasmic reticulum membrane] + S-adenosyl-L-homocysteine [endoplasmic reticulum membrane] + phosphatidyl-N,N-dimethylethanolamine (1-18:1, 2-18:1) [endoplasmic reticulum membrane]
   Genes: OPI3 [I2H3B0_TETBL]

108. phosphatidyl-N,N-dimethylethanolamine methyltransferase (1-18:1, 2-18:1), ER membrane (No1)
   S-adenosyl-L-methionine [endoplasmic reticulum membrane] + phosphatidyl-N,N-dimethylethanolamine (1-18:1, 2-18:1) [endoplasmic reticulum membrane] + 3.9683e-05 prot_I2H3B0 [cytoplasm] → H+ [endoplasmic reticulum membrane] + S-adenosyl-L-homocysteine [endoplasmic reticulum membrane] + phosphatidylcholine (1-18:1, 2-18:1) [endoplasmic reticulum membrane]
   Genes: OPI3 [I2H3B0_TETBL]

109. PC phospholipase B (1-18:1, 2-18:1), ER membrane (No1)
   H2O [endoplasmic reticulum membrane] + phosphatidylcholine (1-18:1, 2-18:1) [endoplasmic reticulum membrane] + 1.4065e-07 prot_I2H562 [cytoplasm] → H+ [endoplasmic reticulum membrane] + oleate [endoplasmic reticulum membrane] + 1-acylglycerophosphocholine (18:1) [endoplasmic reticulum membrane]
   Genes: NTE1 [I2H562_TETBL]

110. PE methyltransferase (1-18:1, 2-18:1), ER membrane (No2)
   3.9683e-05 prot_I2H3B0 [cytoplasm] + pmet_r_2495 [endoplasmic reticulum membrane] → H+ [endoplasmic reticulum membrane] + S-adenosyl-L-homocysteine [endoplasmic reticulum membrane] + phosphatidyl-N-methylethanolamine (1-18:1, 2-18:1) [endoplasmic reticulum membrane]
   Genes: OPI3 [I2H3B0_TETBL]